External stimuli response > pathogen > defense mechanisms > systemic acquired resistance (SAR) > pipecolic acid metabolism > pipecolate N-hydroxylase (FMO1)
Manihot esculenta, MapMan bin assignment (MapMan store resource 540)

Identifier: 26.9.3.1.5.3
Parent bin: External stimuli response > pathogen > defense mechanisms > systemic acquired resistance (SAR) > pipecolic acid metabolism

Genes assigned to this bin (2):
- LOC110604107 (probable flavin-containing monooxygenase 1)
- LOC110602959 (probable flavin-containing monooxygenase 1)
